Cysteine and methionine metabolism in unclassified Anaeroplasmataceae (metagenomic species pangenome msp_0826)
Subsystem of Gut microbiome atlas model msp_0826, a genome-scale metabolic model of unclassified Anaeroplasmataceae (metagenomic species pangenome msp_0826). It holds 15 reactions.
The model file names no subsystems; reactions are grouped by the subsystem or pathway that their identifiers have in BiGG, VMH, KEGG or MetaCyc, so a group may be only a fragment of its pathway.

1. serine O-acetyltransferase (rxn00423), EC 2.3.1.30
   Acetyl-CoA + L-Serine => CoA + O-Acetyl-L-serine  (cytosol)

2. O3-Acetyl-L-serine acetate-lyase (adding hydrogen sulfide) (rxn00649), EC 2.5.1.47, 2.5.1.65, 4.2.99.8
   H2S + O-Acetyl-L-serine => Acetate + H+ + L-Cysteine  (cytosol)

3. L-Cysteine L-homocysteine-lyase (deaminating) (rxn00566), EC 4.1.99.1, 4.4.1.1, 4.4.1.8
   H2O + L-Cysteine => NH3 + Pyruvate + H2S  (cytosol)

4. L-Cystine Lysteine-lyase (deaminating) (rxn01735), EC 4.4.1.1, 4.4.1.8
   H2O + L-Cystine <=> NH3 + Pyruvate + Thiocysteine  (cytosol)

5. O-Acetyl-L-homoserine acetate-lyase (adding methanethiol) (rxn00952), EC 2.5.1.49, 4.2.99.8, 4.2.99.10
   H2S + O-Acetyl-L-homoserine => Acetate + H+ + Homocysteine  (cytosol)

6. S-Adenosyl-L-homocysteine hydrolase (rxn00141), EC 3.3.1.1
   Adenosine + Homocysteine => H2O + S-Adenosyl-homocysteine  (cytosol)

7. S-Adenosyl-L-homocysteine homocysteinylribohydrolase (rxn00143), EC 3.2.2.9
   H2O + S-Adenosyl-homocysteine <=> Adenine + S-Ribosylhomocysteine  (cytosol)

8. Methylthioadenosine methylthioribohydrolase (rxn01021), EC 3.2.2.16, 3.2.2.9
   H2O + 5-Methylthioadenosine <=> Adenine + 5-Methylthio-D-ribose  (cytosol)

9. 5-Methyltetrahydrofolate:L-homocysteine S-methyltransferase (rxn00693), EC 2.1.1.13, 2.1.1.14
   5-Methyltetrahydrofolate + Homocysteine => L-Methionine + Tetrahydrofolate  (cytosol)

10. ATP:L-methione S-adenosyltransferase (rxn00126), EC 2.5.1.6
   H2O + ATP + L-Methionine <=> Phosphate + PPi + S-Adenosyl-L-methionine  (cytosol)

11. S-Adenosyl-L-methionine carboxy-lyase (rxn00127), EC 4.1.1.50
   S-Adenosyl-L-methionine + H+ => CO2 + S-Adenosylmethioninamine  (cytosol)

12. S-Adenosyl-L-methionine:DNA (cytosine-5-)-methyltransferase (rxn06799), EC 2.1.1.37
   S-Adenosyl-L-methionine + DNA cytosine => S-Adenosyl-homocysteine + H+ + DNA 5-methylcytosine  (cytosol)

13. L-Cysteine:oxygen oxidoreductase (rxn00645), EC 1.13.11.20
   O2 + L-Cysteine => H+ + 3-Sulfinoalanine  (cytosol)

14. O-Acetyl-L-homoserine acetate-lyase (adding methanethiol) (rxn06078), EC 2.5.1.49
   H2S2O3 + O-Acetyl-L-homoserine + trdrd => Acetate + Sulfite + Homocysteine + trdox  (cytosol)

15. L-cysteate bisulfite-lyase (deaminating) (rxn07450), EC 4.4.1.25
   H2O + L-Cysteate => NH3 + Pyruvate + Sulfite  (cytosol)